A KEGG organism pathway
Organism: Syntrophus buswellii (Prokaryotes > Bacteria > Thermodesulfobacteriota > Syntrophus)
Projected from a reference pathway through KEGG orthologs, so not all of it need apply to this organism.
Only part of this genome's gene assignments is listed here.

[Reaction sequence 1]
Step 1: Starch => D-Glucose 1-phosphate. Starch + Orthophosphate <=> Amylose + D-Glucose 1-phosphate (R02111, EC 2.4.1.1). Catalysed by glycogen phosphorylase/synthase: glgP (ACJ77P_11850).
Step 2: D-Glucose 1-phosphate <=> D-Glucose 6-phosphate (R08639, EC 5.4.2.2). Catalysed by phosphoglucomutase: pgm (ACJ77P_07295).

[Further reactions]
  UDP-glucose => Amylose. UDP-glucose + Amylose <=> UDP + Amylose (R00292, EC 2.4.1.11). Catalysed by glycogen phosphorylase/synthase: glgP.
  D-Glucose 1-phosphate => CDP-glucose. CTP + D-Glucose 1-phosphate <=> Diphosphate + CDP-glucose (R00956, EC 2.7.7.33). Catalysed by glucose-1-phosphate cytidylyltransferase: rfbF (ACJ77P_03975).
  D-Glucose => D-Glucose 6-phosphate. ATP + D-Glucose <=> ADP + D-Glucose 6-phosphate (R00299, EC 2.7.1.2). Catalysed by glucokinase: glk (ACJ77P_06435).

This pathway is Starch and sucrose metabolism - Syntrophus buswellii.
KEGG pathway sbus00500
Class: Metabolism > Carbohydrate metabolism
